7,8-dihydroneopterin triphosphate biosynthesis in Sphingomonas gellani

Class: Cofactor biosynthesis. Proteins placed by automatic annotation (unreviewed entries).

Sub-pathway: 7,8-dihydroneopterin triphosphate from GTP
Step 1 of 1: GTP cyclohydrolase I (EC 3.5.4.16). Genes: folE (SAMN05192583_0103, A0A1H7Y4V9)
  GTP + H2O = 7,8-dihydroneopterin 3'-triphosphate + formate + H(+) [RHEA:17473]
